Aminobenzoate degradation - Kocuria flava
KEGG pathway kfv00627
Organism: Kocuria flava (Prokaryotes > Bacteria > Actinomycetota > Kocuria)
The steps and any description are KEGG's general ones. This genome's genes are matched to them by orthology.
Class: Metabolism > Xenobiotics biodegradation and metabolism

[Reactions]
* Benzoyl phosphate => Benzoate. Benzoyl phosphate + H2O <=> Benzoate + Orthophosphate (R01421, EC 3.6.1.7). Catalysed by acylphosphatase: AS188_00190.
* 4-Hydroxy-3-methoxy-benzaldehyde => Vanillate. 4-Hydroxy-3-methoxy-benzaldehyde + NAD+ + H2O <=> Vanillate + NADH + H+ (R05699, EC 1.2.1.67). Catalysed by vanillin dehydrogenase: AS188_04780.
* Links Ferulate and Feruloyl-CoA. Ferulate + CoA + ATP <=> Feruloyl-CoA + Products of ATP breakdown (R05744, EC 6.2.1.34). Catalysed by trans-feruloyl-CoA synthase: AS188_02550.
* Phenol => Catechol. Phenol + Oxygen + NADPH + H+ <=> Catechol + NADP+ + H2O (R00815, EC 1.14.13.7). Catalysed by phenol 2-monooxygenase (NADPH): AS188_00885.
* Crotonoyl-CoA => (S)-3-Hydroxybutanoyl-CoA. (S)-3-Hydroxybutanoyl-CoA <=> Crotonoyl-CoA + H2O (R03026, EC 4.2.1.17). Catalysed by enoyl-CoA hydratase: AS188_01390.
* Thiobenzamide => Thiobenzamide S-oxide. Thiobenzamide + Oxygen + NADPH + H+ <=> Thiobenzamide S-oxide + NADP+ + H2O (R07836, EC 1.14.13.-). Catalysed by monooxygenase: AS188_02705.
* Thiobenzamide S-oxide => Thiobenzamide S,S-dioxide. Thiobenzamide S-oxide + NADPH + H+ + Oxygen <=> Thiobenzamide S,S-dioxide + NADP+ + H2O (R07837, EC 1.14.13.-). Catalysed by monooxygenase: AS188_02705.
* Benzonitrile => Benzoate. Benzonitrile + 2 H2O <=> Benzoate + Ammonia (R05591, EC 3.5.5.1). Catalysed by nitrilase: AS188_10360.
* Benzamide => Benzoate. Benzamide + H2O <=> Benzoate + Ammonia (R05590, EC 3.5.1.4). Catalysed by amidase: AS188_04200, AS188_05895.
